RNA processing > pre-mRNA splicing > spliceosome-associated non-snRNP factor activities > splicing factor (RS31/40/41)
Dioscorea dumetorum, MapMan bin assignment (PLAZA 5.0)

Identifier: 16.2.6.3
Parent bin: RNA processing > pre-mRNA splicing > spliceosome-associated non-snRNP factor activities

Genes assigned to this bin (4):
DDU002G0202 DDU637G0003 DDU640G0014 DDU736G0012
